Organism: Muricoccus pecuniae. Proteins placed by automatic annotation (unreviewed entries).

Other members. Genes: FHS87_000317 (A0A840XWQ1)

Pathway: hopanoid biosynthesis (secondary metabolite biosynthesis) in Muricoccus pecuniae.
